Organism: Pseudonocardia petroleophila. Proteins placed by automatic annotation (unreviewed entries).

Sub-pathway: FMN from riboflavin (ATP route)
Step 1 of 1: riboflavin kinase (EC 2.7.1.26); FAD synthase (EC 2.7.7.2). Genes: H6H00_16615 (A0A7G7MAV0)
  riboflavin + ATP = FMN + ADP + H(+) [RHEA:14357]
  FMN + ATP + H(+) = FAD + diphosphate [RHEA:17237]

Pathway: FMN biosynthesis (cofactor biosynthesis) in Pseudonocardia petroleophila.
